DNA replication in Levilactobacillus senmaizukei DSM 21775 = NBRC 103853

Class: Genetic information processing. Proteins placed by automatic annotation (unreviewed entries).

Member: ribonucleoside-diphosphate reductase (EC 1.17.4.1). Genes: FD13_GL001935 (A0A0R2DET6), FD13_GL001936 (A0A0R2DGL6)
  a 2'-deoxyribonucleoside 5'-diphosphate + [thioredoxin]-disulfide + H2O = a ribonucleoside 5'-diphosphate + [thioredoxin]-dithiol [RHEA:23252]
